L-cysteine biosynthesis in Rodentibacter heidelbergensis

Class: Amino-acid biosynthesis. Proteins placed by automatic annotation (unreviewed entries).

Sub-pathway: L-cysteine from L-serine
Step 1 of 2: serine O-acetyltransferase (EC 2.3.1.30). Genes: BKK48_05380 (A0A1V3I9I2)
  L-serine + acetyl-CoA = O-acetyl-L-serine + CoA [RHEA:24560]
Step 2 of 2: cysteine synthase (EC 2.5.1.47). Genes: BKK48_08560 (A0A1V3I763)
  O-acetyl-L-serine + hydrogen sulfide = L-cysteine + acetate [RHEA:14829]
